Myo-inositol degradation into D-glucuronate in Alligator sinensis

Class: Polyol metabolism. Proteins placed by automatic annotation (unreviewed entries).

Sub-pathway: D-glucuronate from myo-inositol
Step 1 of 1: inositol oxygenase (EC 1.13.99.1). Genes: MIOX (A0A1U7SDC7)
  myo-inositol + O2 = D-glucuronate + H2O + H(+) [RHEA:23696]
